A KEGG organism pathway
Organism: Desulfosarcina alkanivorans (Prokaryotes > Bacteria > Thermodesulfobacteriota > Desulfosarcina)
Projected from a reference pathway through KEGG orthologs, so not all of it need apply to this organism.
Only part of this genome's gene assignments is listed here.

Reaction sequence 1 (genes listed for only part of it):
1. UDP-N-acetyl-alpha-D-glucosamine => UDP-3-O-(3-hydroxytetradecanoyl)-N-acetylglucosamine. (3R)-3-Hydroxytetradecanoyl-[acyl-carrier protein] + UDP-N-acetyl-alpha-D-glucosamine <=> Acyl-carrier protein + UDP-3-O-(3-hydroxytetradecanoyl)-N-acetylglucosamine (R04567, EC 2.3.1.129). Catalysed by UDP-N-acetylglucosamine acyltransferase: lpxA-1 (DSCA_04100).
2. UDP-3-O-(3-hydroxytetradecanoyl)-N-acetylglucosamine => UDP-3-O-(3-hydroxytetradecanoyl)-D-glucosamine. UDP-3-O-(3-hydroxytetradecanoyl)-N-acetylglucosamine + H2O <=> UDP-3-O-(3-hydroxytetradecanoyl)-D-glucosamine + Acetate (R04587, EC 3.5.1.108). Catalysed by UDP-3-O-[3-hydroxymyristoyl] N-acetylglucosamine deacetylase: lpxC (DSCA_30690).
3. UDP-3-O-(3-hydroxytetradecanoyl)-D-glucosamine => UDP-2,3-bis(3-hydroxytetradecanoyl)glucosamine. UDP-3-O-(3-hydroxytetradecanoyl)-D-glucosamine + (3R)-3-Hydroxytetradecanoyl-[acyl-carrier protein] <=> UDP-2,3-bis(3-hydroxytetradecanoyl)glucosamine + Acyl-carrier protein (R04550, EC 2.3.1.191). Catalysed by UDP-3-O-[3-hydroxymyristoyl] glucosamine N-acyltransferase: lpxD_1 (DSCA_04120), lpxD_2 (DSCA_45540).
4. UDP-2,3-bis(3-hydroxytetradecanoyl)glucosamine => Lipid X. UDP-2,3-bis(3-hydroxytetradecanoyl)glucosamine + H2O <=> UMP + Lipid X (R04549, EC 3.6.1.54). Catalysed by UDP-2,3-diacylglucosamine hydrolase: DSCA_04090.
5. UDP-2,3-bis(3-hydroxytetradecanoyl)glucosamine + Lipid X => Lipid A disaccharide. UDP-2,3-bis(3-hydroxytetradecanoyl)glucosamine + Lipid X <=> UDP + Lipid A disaccharide (R04606, EC 2.4.1.182). Catalysed by lipid-A-disaccharide synthase: lpxB (DSCA_04070).
6. Lipid A disaccharide => 2,3,2'3'-Tetrakis(3-hydroxytetradecanoyl)-D-glucosaminyl-1,6-beta-D-glucosamine 1,4'-bisphosphate. ATP + Lipid A disaccharide <=> ADP + 2,3,2'3'-Tetrakis(3-hydroxytetradecanoyl)-D-glucosaminyl-1,6-beta-D-glucosamine 1,4'-bisphosphate (R04657, EC 2.7.1.130). Catalysed by tetraacyldisaccharide 4'-kinase: lpxK (DSCA_14300).
7. 2,3,2'3'-Tetrakis(3-hydroxytetradecanoyl)-D-glucosaminyl-1,6-beta-D-glucosamine 1,4'-bisphosphate => 3-Deoxy-D-manno-octulosonyl-lipid IV(A). 2,3,2'3'-Tetrakis(3-hydroxytetradecanoyl)-D-glucosaminyl-1,6-beta-D-glucosamine 1,4'-bisphosphate + CMP-3-deoxy-D-manno-octulosonate <=> 3-Deoxy-D-manno-octulosonyl-lipid IV(A) + CMP (R04658, EC 2.4.99.12). Catalysed by 3-deoxy-D-manno-octulosonic-acid transferase: kdtA_1 (DSCA_14310), kdtA_2 (DSCA_14770).
8. 3-Deoxy-D-manno-octulosonyl-lipid IV(A) => KDO2-lipid IVA. 3-Deoxy-D-manno-octulosonyl-lipid IV(A) + CMP-3-deoxy-D-manno-octulosonate <=> KDO2-lipid IVA + CMP (R05074, EC 2.4.99.13). Catalysed by 3-deoxy-D-manno-octulosonic-acid transferase: kdtA_1, kdtA_2.
9. KDO2-lipid IVA => Lauroyl-KDO2-lipid IV(A). Dodecanoyl-[acyl-carrier protein] + KDO2-lipid IVA <=> Lauroyl-KDO2-lipid IV(A) + Acyl-carrier protein (R05146, EC 2.3.1.241). Catalysed by Kdo2-lipid IVA lauroyltransferase/acyltransferase: DSCA_64830.
10. Lauroyl-KDO2-lipid IV(A) => KDO2-lipid A. Reaction R05075.

Further reactions:
  4'-Dephosphorylated 1-PEtN-KDO-lipid A => H. pylori KDO-lipid A. 4'-Dephosphorylated 1-PEtN-KDO-lipid A + H2O <=> H. pylori KDO-lipid A + (R)-3-(Tetradecanoyloxy)hexadecanoic acid (R12204, EC 3.1.1.-). Catalysed by lipid A 3-O-deacylase: DSCA_03110.
  Lipid IVB => Deacyl-lipid IVB. Lipid IVB + H2O <=> Deacyl-lipid IVB + (R)-3-Hydroxymyristic acid (R12198, EC 3.1.1.-). Catalysed by lipid A 3-O-deacylase: DSCA_33210.
  2,3,2'3'-Tetrakis(3-hydroxytetradecanoyl)-D-glucosaminyl-1,6-beta-D-glucosamine 1,4'-bisphosphate => Deacyl-lipid IVA. 2,3,2'3'-Tetrakis(3-hydroxytetradecanoyl)-D-glucosaminyl-1,6-beta-D-glucosamine 1,4'-bisphosphate + H2O <=> Deacyl-lipid IVA + (R)-3-Hydroxymyristic acid (R12199, EC 3.1.1.-). Catalysed by lipid A 3-O-deacylase: DSCA_33210.
  KDO2-lipid A => 3'-O-Deacylated KDO2-lipid A. KDO2-lipid A + H2O <=> 3'-O-Deacylated KDO2-lipid A + (R)-3-(Tetradecanoyloxy)tetradecanoic acid (R12196, EC 3.1.1.-). Catalysed by lipid A 3-O-deacylase: DSCA_03110.
  Octadecanoyl-[acyl-carrier protein] + H. pylori KDO2-lipid IVA <=> Stearoyl-KDO2-lipid IVA + Acyl-carrier protein (R12193, EC 2.3.1.-). Catalysed by Kdo2-lipid IVA lauroyltransferase/acyltransferase: DSCA_64830.
  3-Deoxy-D-manno-octulosonyl-lipid IV(A) + CMP-3-deoxy-D-manno-octulosonate <=> Di[3-deoxy-D-manno-octulosonyl]-lipid IV(A) + CMP (R06285, EC 2.4.99.13). Catalysed by 3-deoxy-D-manno-octulosonic-acid transferase: kdtA_1, kdtA_2.

Other genes on the map:
  rfaF (DSCA_64850): lipopolysaccharide heptosyltransferase I [K02841; EC 2.4.99.23]
  DSCA_64840: ADP-heptose--LPS heptosyltransferase [K02843; EC 2.4.99.24]

This pathway is Lipopolysaccharide biosynthesis - Desulfosarcina alkanivorans.
KEGG pathway dalk00540
Class: Metabolism > Glycan biosynthesis and metabolism
